Malonyl-CoA biosynthesis in Rodentibacter trehalosifermentans

Class: Lipid metabolism. Proteins placed by automatic annotation (unreviewed entries).

Sub-pathway: malonyl-CoA from acetyl-CoA
Step 1 of 1: biotin carboxylase (EC 6.3.4.14). Genes: BKK52_07895 (A0A1V3IZF6)
  N(6)-biotinyl-L-lysyl-[protein] + hydrogencarbonate + ATP = N(6)-carboxybiotinyl-L-lysyl-[protein] + ADP + phosphate + H(+) [RHEA:13501]
Step 1 of 1: acetyl-CoA carboxytransferase (EC 2.1.3.15). Genes: accA (BKK52_03400, A0A1V3J3R4), accD (BKK52_00270, A0A1V3J7Y3)
  N(6)-carboxybiotinyl-L-lysyl-[protein] + acetyl-CoA = N(6)-biotinyl-L-lysyl-[protein] + malonyl-CoA [RHEA:54728]
